# Vesicle trafficking > endocytic trafficking

Organism: Lotus japonicus
Source: MapMan bin assignment (MapMan store resource 543)

Vesicle trafficking > endocytic trafficking > ESCRT-mediated sorting (42):
- lotjagi3g1v0442900
- lotjagi1g1v0707200
- lotjagi3g1v0022600
- lotjagi2g1v0230600
- lotjagi5g1v0255600
- lotjagi4g1v0050200
- lotjagi1g1v0430400
- lotjagi3g1v0363400
- lotjagi2g1v0268700
- lotjagi5g1v0339600
- lotjagi4g1v0134300
- lotjagi2g1v0230300
- lotjagi3g1v0016900
- lotjagi4g1v0449700
- lotjagi4g1v0444900
- lotjagi3g1v0478700
- lotjagi6g1v0153600
- lotjagi1g1v0251500
- lotjagi4g1v0411600
- lotjagi3g1v0485800
- lotjagi1g1v0023600
- lotjagi2g1v0338500
- lotjagi1g1v0551000
- lotjagi3g1v0175600
- lotjagi1g1v0683400
- lotjagi4g1v0442500
- lotjagi1g1v0322400
- lotjagi6g1v0030600
- lotjagi6g1v0213700
- lotjagi2g1v0095800
- lotjagi4g1v0046000
- lotjagi4g1v0442700_lc
- lotjagi2g1v0278600
- lotjagi1g1v0549300
- lotjagi3g1v0416300
- lotjagi6g1v0226900
- lotjagi3g1v0303100
- lotjagi1g1v0563900
- lotjagi4g1v0442300
- lotjagi6g1v0166400
- lotjagi2g1v0215300
- lotjagi3g1v0513900

Vesicle trafficking > endocytic trafficking > ubiquitylated cargo adaptation (14):
lotjagi1g1v0701400_lc, lotjagi1g1v0270600, lotjagi1g1v0452100, lotjagi2g1v0205500, lotjagi2g1v0450500, lotjagi3g1v0542400, lotjagi1g1v0165000, lotjagi5g1v0332400, lotjagi4g1v0415700, lotjagi1g1v0708900, lotjagi2g1v0320500, lotjagi1g1v0401200, lotjagi1g1v0328000, lotjagi4g1v0336100

Vesicle trafficking > endocytic trafficking > endocytic recycling (5):
lotjagi6g1v0154400, lotjagi6g1v0288500, lotjagi4g1v0009700, lotjagi1g1v0024800, lotjagi4g1v0009500

Vesicle trafficking > endocytic trafficking > clathrin-independent machinery (3):
lotjagi1g1v0380900, lotjagi1g1v0381000, lotjagi1g1v0381100

Identifier: 22.3
Parent bin: Vesicle trafficking
Child terms with annotated genes: Vesicle trafficking > endocytic trafficking > ESCRT-mediated sorting (42); Vesicle trafficking > endocytic trafficking > ubiquitylated cargo adaptation (14); Vesicle trafficking > endocytic trafficking > endocytic recycling (5); Vesicle trafficking > endocytic trafficking > clathrin-independent machinery (3)
